Organism: Chlamydomonas reinhardtii
Source: MapMan bin assignment (PLAZA 5.0)

Genes assigned to this bin (1):
- CHLRE_03g192850v5 (uncharacterized protein)

MapMan bin: RNA processing > RNA modification > acetylation > tRNA/rRNA cytidine acetyltransferase
Identifier: 16.5.9.1
Parent bin: RNA processing > RNA modification > acetylation
